Glutathione biosynthesis in Fusarium odoratissimum

Class: Sulfur metabolism. Proteins placed by automatic annotation (unreviewed entries).

Sub-pathway: glutathione from L-cysteine and L-glutamate
Step 1 of 2: glutamate--cysteine ligase (EC 6.3.2.2). Genes: FOC4_g10013781 (N1RGL4)
  L-cysteine + L-glutamate + ATP = gamma-L-glutamyl-L-cysteine + ADP + phosphate + H(+) [RHEA:13285]
Step 2 of 2: glutathione synthase (EC 6.3.2.3). Genes: FOC4_g10010486 (N1RP22)
  gamma-L-glutamyl-L-cysteine + glycine + ATP = glutathione + ADP + phosphate + H(+) [RHEA:13557]

Not placed at a step:
Other members. Genes: FOC4_g10013819 (N1RB03), FOC4_g10013817 (N1RDI8)
